A KEGG organism pathway
Organism: Phlebotomus papatasi (Eukaryotes > Animals > Insects > Diptera)
Genes are placed on KEGG's reference pathway by orthology. The organism may not use every step.
Only part of this genome's gene assignments is listed here.

Reaction sequence 1
1. UDP => dUDP. dUDP + Thioredoxin disulfide + H2O <=> Thioredoxin + UDP (R02018, EC 1.17.4.1). Catalysed by ribonucleoside-diphosphate reductase subunit M1: RnrL (129806534); ribonucleoside-diphosphate reductase subunit M2: RnrS (129800507).
2. dUDP <=> dUTP. ATP + dUDP <=> ADP + dUTP (R02331, EC 2.7.4.6). Catalysed by nucleoside-diphosphate kinase: nmdyn-D7 (129801553), awd (129801601).
3. dUTP => dUMP. dUTP + H2O <=> dUMP + Diphosphate (R02100, EC 3.6.1.23). Catalysed by dUTP diphosphatase: dUTPase (129804373).
4. dUMP => dTMP. dUMP + 5,10-Methylenetetrahydrofolate <=> Dihydrofolate + dTMP (R02101, EC 2.1.1.45). Catalysed by thymidylate synthase: 129803246.
5. dTMP => dTDP. ATP + dTMP <=> ADP + dTDP (R02094, EC 2.7.4.9). Catalysed by dTMP kinase: 129801591.
6. dTDP <=> dTTP. ATP + dTDP <=> ADP + dTTP (R02093, EC 2.7.4.6). Catalysed by nucleoside-diphosphate kinase: nmdyn-D7, awd.

Reaction sequence 2
1. UMP <=> UDP. ATP + UMP <=> ADP + UDP (R00158, EC 2.7.4.14). Catalysed by UMP-CMP kinase: Dak1 (129808755).
2. UDP <=> UTP. ATP + UDP <=> ADP + UTP (R00156, EC 2.7.4.6). Catalysed by nucleoside-diphosphate kinase: nmdyn-D7, awd.
3. UTP => CTP. ATP + UTP + Ammonia <=> ADP + Orthophosphate + CTP (R00571, EC 6.3.4.2). Catalysed by CTP synthase: Ctps (129802599). Alternatively: ATP + UTP + L-Glutamine + H2O <=> ADP + Orthophosphate + CTP + L-Glutamate (R00573, EC 6.3.4.2). Catalysed by CTP synthase: Ctps.
4. CTP <=> CDP. ATP + CDP <=> ADP + CTP (R00570, EC 2.7.4.6). Catalysed by nucleoside-diphosphate kinase: nmdyn-D7, awd.

Reaction sequence 3
1. ADP => dADP. dADP + Thioredoxin disulfide + H2O <=> Thioredoxin + ADP (R02017, EC 1.17.4.1). Catalysed by ribonucleoside-diphosphate reductase subunit M1: RnrL; ribonucleoside-diphosphate reductase subunit M2: RnrS.
2. dADP => dATP. ATP + dADP <=> ADP + dATP (R01137, EC 2.7.4.6). Catalysed by nucleoside-diphosphate kinase: nmdyn-D7, awd.
3. New starting compound: GDP => dGDP. dGDP + Thioredoxin disulfide + H2O <=> GDP + Thioredoxin (R02019, EC 1.17.4.1). Catalysed by ribonucleoside-diphosphate reductase subunit M1: RnrL; ribonucleoside-diphosphate reductase subunit M2: RnrS.
4. dGDP => dGTP. ATP + dGDP <=> ADP + dGTP (R01857, EC 2.7.4.6). Catalysed by nucleoside-diphosphate kinase: nmdyn-D7, awd.
5. New starting compound: CDP => dCDP. dCDP + Thioredoxin disulfide + H2O <=> Thioredoxin + CDP (R02024, EC 1.17.4.1). Catalysed by ribonucleoside-diphosphate reductase subunit M1: RnrL; ribonucleoside-diphosphate reductase subunit M2: RnrS.
6. dCDP <=> dCTP. ATP + dCDP <=> ADP + dCTP (R02326, EC 2.7.4.6). Catalysed by nucleoside-diphosphate kinase: nmdyn-D7, awd.
7. New starting compound: UDP => dUDP. Reaction R02018 (RnrL, RnrS), as in step 1 of reaction sequence 1.
8. dUDP <=> dUTP. Reaction R02331 (nmdyn-D7, awd), as in step 2 of reaction sequence 1.

Reaction sequence 4
1. L-Glutamine => Carbamoyl phosphate. 2 ATP + L-Glutamine + HCO3- + H2O <=> 2 ADP + Orthophosphate + L-Glutamate + Carbamoyl phosphate (R00575, EC 6.3.5.5). Catalysed by carbamoyl-phosphate synthase / aspartate carbamoyltransferase / dihydroorotase: rudimentary (129807505).
2. Carbamoyl phosphate => N-Carbamoyl-L-aspartate. Carbamoyl phosphate + L-Aspartate <=> Orthophosphate + N-Carbamoyl-L-aspartate (R01397, EC 2.1.3.2). Catalysed by carbamoyl-phosphate synthase / aspartate carbamoyltransferase / dihydroorotase: rudimentary.
3. N-Carbamoyl-L-aspartate <=> (S)-Dihydroorotate. (S)-Dihydroorotate + H2O <=> N-Carbamoyl-L-aspartate (R01993, EC 3.5.2.3). Catalysed by carbamoyl-phosphate synthase / aspartate carbamoyltransferase / dihydroorotase: rudimentary.
4. (S)-Dihydroorotate <=> Orotate. (S)-Dihydroorotate + Quinone <=> Orotate + Hydroquinone (R01868, EC 1.3.5.2). Catalysed by dihydroorotate dehydrogenase: Dhod (129800077).
5. Orotate + 5-Phospho-alpha-D-ribose 1-diphosphate <=> Orotidine 5'-phosphate. Orotidine 5'-phosphate + Diphosphate <=> Orotate + 5-Phospho-alpha-D-ribose 1-diphosphate (R01870, EC 2.4.2.10). Catalysed by uridine monophosphate synthetase: r-l (129803176).
6. Orotidine 5'-phosphate => UMP. Orotidine 5'-phosphate <=> UMP + CO2 (R00965, EC 4.1.1.23). Catalysed by uridine monophosphate synthetase: r-l.

Reaction sequence 5 (genes listed for only part of it)
1. Uracil <=> 5,6-Dihydrouracil. Reaction R00978 or R00977.
2. 5,6-Dihydrouracil <=> 3-Ureidopropionate. 5,6-Dihydrouracil + H2O <=> 3-Ureidopropionate (R02269, EC 3.5.2.2). Catalysed by dihydropyrimidinase: CRMP (129810457).
3. 3-Ureidopropionate => beta-Alanine. 3-Ureidopropionate + H2O <=> beta-Alanine + CO2 + Ammonia (R00905, EC 3.5.1.6). Catalysed by beta-ureidopropionase: 129804550.
4. New starting compound: Thymine <=> (R)-5,6-Dihydrothymine. Reaction R01415 or R11026.
5. (R)-5,6-Dihydrothymine <=> (R)-3-Ureidoisobutyrate. (R)-5,6-Dihydrothymine + H2O <=> (R)-3-Ureidoisobutyrate (R03055, EC 3.5.2.2). Catalysed by dihydropyrimidinase: CRMP.
6. (R)-3-Ureidoisobutyrate => (R)-3-Amino-2-methylpropanoate. (R)-3-Ureidoisobutyrate + H2O <=> (R)-3-Amino-2-methylpropanoate + CO2 + Ammonia (R04666, EC 3.5.1.6). Catalysed by beta-ureidopropionase: 129804550.

Further reactions
* UMP => Uridine. UMP + H2O <=> Uridine + Orthophosphate (R00963, EC 3.1.3.5). Catalysed by 5'-nucleotidase: 129802800.
* Uracil <=> Pseudouridine 5'-phosphate. Uracil + D-Ribose 5-phosphate <=> Pseudouridine 5'-phosphate + H2O (R01055, EC 4.2.1.70). Catalysed by pseudouridylate synthase / pseudouridine kinase: 129803882.
* Uridine <=> Uracil. Uridine + Orthophosphate <=> Uracil + alpha-D-Ribose 1-phosphate (R01876, EC 2.4.2.3). Catalysed by uridine phosphorylase: 129809885.
* UDP => UMP. UDP + H2O <=> UMP + Orthophosphate (R00155, EC 3.6.1.6). Catalysed by ectonucleoside triphosphate diphosphohydrolase 5/6: NTPase (129806254).
* dUMP => dUDP. ATP + dUMP <=> ADP + dUDP (R02098, EC 2.7.4.9). Catalysed by dTMP kinase: 129801591.
* dUMP => Deoxyuridine. dUMP + H2O <=> Deoxyuridine + Orthophosphate (R02102, EC 3.1.3.5, 3.1.3.89). Catalysed by 5'-deoxynucleotidase: 129808290; 5'-nucleotidase: 129802800.
* Deoxyuridine => dUMP. ATP + Deoxyuridine <=> ADP + dUMP (R02099, EC 2.7.1.145). Catalysed by deoxynucleoside kinase: 129798829.
* Deoxyuridine <=> Uracil. Deoxyuridine + Orthophosphate <=> Uracil + 2-Deoxy-D-ribose 1-phosphate (R02484, EC 2.4.2.3). Catalysed by uridine phosphorylase: 129809885.
* dTMP => Thymidine. dTMP + H2O <=> Thymidine + Orthophosphate (R01569, EC 3.1.3.5, 3.1.3.89). Catalysed by 5'-deoxynucleotidase: 129808290; 5'-nucleotidase: 129802800.
* Thymidine => dTMP. ATP + Thymidine <=> ADP + dTMP (R01567, EC 2.7.1.145). Catalysed by deoxynucleoside kinase: 129798829.
* CMP => Cytidine. CMP + H2O <=> Cytidine + Orthophosphate (R00511, EC 3.1.3.5). Catalysed by 5'-nucleotidase: 129802800.
* CMP <=> CDP. ATP + CMP <=> ADP + CDP (R00512, EC 2.7.4.14). Catalysed by UMP-CMP kinase: Dak1.
* dCMP => dUMP. dCMP + H2O <=> dUMP + Ammonia (R01663, EC 3.5.4.12). Catalysed by dCMP deaminase: 129803630.
* dCMP => Deoxycytidine. dCMP + H2O <=> Deoxycytidine + Orthophosphate (R01664, EC 3.1.3.5, 3.1.3.89). Catalysed by 5'-deoxynucleotidase: 129808290; 5'-nucleotidase: 129802800.
* Deoxycytidine => dCMP. ATP + Deoxycytidine <=> ADP + dCMP (R01666, EC 2.7.1.145). Catalysed by deoxynucleoside kinase: 129798829.
* dCMP <=> dCDP. ATP + dCMP <=> ADP + dCDP (R01665, EC 2.7.4.14). Catalysed by UMP-CMP kinase: Dak1.
* 2'-Deoxy-5-hydroxymethylcytidine-5'-diphosphate => 2'-Deoxy-5-hydroxymethylcytidine-5'-triphosphate. 2'-Deoxy-5-hydroxymethylcytidine-5'-diphosphate + ATP <=> 2'-Deoxy-5-hydroxymethylcytidine-5'-triphosphate + ADP (R00139, EC 2.7.4.6). Catalysed by nucleoside-diphosphate kinase: nmdyn-D7, awd.
* P1,P4-Bis(5'-uridyl) tetraphosphate => UTP. P1,P4-Bis(5'-uridyl) tetraphosphate + H2O <=> UTP + UMP (R00969, EC 3.6.1.17). Catalysed by bis(5'-nucleosidyl)-tetraphosphatase: Apf (129805687).
* Pseudouridine => Pseudouridine 5'-phosphate. ATP + Pseudouridine <=> ADP + Pseudouridine 5'-phosphate (R03315, EC 2.7.1.83). Catalysed by pseudouridylate synthase / pseudouridine kinase: 129803882.

Name of this pathway: Pyrimidine metabolism - Phlebotomus papatasi
KEGG pathway ppap00240
Class: Metabolism > Nucleotide metabolism

Modules complete in this genome
* Pyrimidine ribonucleotide biosynthesis, UMP => UDP/UTP,CDP/CTP (M00052)
* Deoxyribonucleotide biosynthesis, ADP/GDP/CDP/UDP => dATP/dGTP/dCTP/dUTP (M00053)
* Pyrimidine deoxyribonucleotide biosynthesis, UDP => dTTP (M00938)
